Organism: Flavisolibacter tropicus. Proteins placed by automatic annotation (unreviewed entries).

Sub-pathway: GDP-L-fucose from GDP-alpha-D-mannose
Step 2 of 2: GDP-L-fucose synthase (EC 1.1.1.271). Genes: fcl (SY85_05455, A0A172TT05)
  GDP-beta-L-fucose + NADP(+) = GDP-4-dehydro-alpha-D-rhamnose + NADPH + H(+) [RHEA:18885]

Pathway: GDP-L-fucose biosynthesis via de novo pathway (nucleotide-sugar biosynthesis) in Flavisolibacter tropicus.
